MapMan bin: RNA processing > mRNA silencing > miRNA pathway > RNA-induced silencing complex (RISC) assembly and export > assembly factor (TRN1)
Species: Spirodela polyrhiza
Database: MapMan bin assignment (MapMan store resource 545)
Identifier: 16.5.2.2.3
Parent bin: RNA processing > mRNA silencing > miRNA pathway > RNA-induced silencing complex (RISC) assembly and export

Genes assigned to this bin (1):
- spipo4g0103600
